MapMan bin: Lipid metabolism > fatty acid biosynthesis > acetyl-CoA generation
Species: Zostera marina
Database: MapMan bin assignment (PLAZA 5.0)
Identifier: 5.1.2
Parent bin: Lipid metabolism > fatty acid biosynthesis
Child terms with annotated genes: Lipid metabolism > fatty acid biosynthesis > acetyl-CoA generation > plastidial pyruvate kinase (3); Lipid metabolism > fatty acid biosynthesis > acetyl-CoA generation > plastidial pyruvate dehydrogenase complex (6); Lipid metabolism > fatty acid biosynthesis > acetyl-CoA generation > plastidial acetyl-CoA synthetase (1)

Lipid metabolism > fatty acid biosynthesis > acetyl-CoA generation > plastidial pyruvate kinase (3):
Zosma01g11740, Zosma05g03590, Zosma06g24120

Lipid metabolism > fatty acid biosynthesis > acetyl-CoA generation > plastidial pyruvate dehydrogenase complex (6):
Zosma05g10180, Zosma02g15080, Zosma03g35480, Zosma02g04610, Zosma03g19800, Zosma01g36670

Lipid metabolism > fatty acid biosynthesis > acetyl-CoA generation > plastidial acetyl-CoA synthetase (1):
Zosma03g15120
